Butanoate metabolism - Phytophthora infestans
KEGG pathway pif00650
Organism: Phytophthora infestans (Eukaryotes > Protists > Stramenopiles > Oomycetes)
Projected from a reference pathway through KEGG orthologs, so not all of it need apply to this organism.
Class: Metabolism > Carbohydrate metabolism

Ketone body biosynthesis, acetyl-CoA => acetoacetate/3-hydroxybutyrate/acetone (module M00088, partly present):
1. Acetyl-CoA <=> Acetoacetyl-CoA. 2 Acetyl-CoA <=> CoA + Acetoacetyl-CoA (R00238, EC 2.3.1.9). Catalysed by acetyl-CoA C-acetyltransferase: PITG_01783.
2. Acetoacetyl-CoA + Acetyl-CoA => (S)-3-Hydroxy-3-methylglutaryl-CoA. (S)-3-Hydroxy-3-methylglutaryl-CoA + CoA <=> Acetyl-CoA + H2O + Acetoacetyl-CoA (R01978, EC 2.3.3.10). Catalysed by hydroxymethylglutaryl-CoA synthase: PITG_12495, PITG_21214.
3. (S)-3-Hydroxy-3-methylglutaryl-CoA => Acetoacetate + Acetyl-CoA. (S)-3-Hydroxy-3-methylglutaryl-CoA <=> Acetyl-CoA + Acetoacetate (R01360, EC 4.1.3.4). Catalysed by hydroxymethylglutaryl-CoA lyase: PITG_00747.
4. Acetoacetate <=> (R)-3-Hydroxybutanoate. Reaction R01361. No gene is listed for this step.
5. From the product of step 3: Acetoacetate => Acetone. Reaction R01366. No gene is listed for this step.

GABA (gamma-Aminobutyrate) shunt (module M00027, partly present):
1. L-Glutamate => 4-Aminobutanoate. L-Glutamate <=> 4-Aminobutanoate + CO2 (R00261, EC 4.1.1.15). Catalysed by glutamate decarboxylase: PITG_02594.
2. 4-Aminobutanoate <=> Succinate semialdehyde. 4-Aminobutanoate + 2-Oxoglutarate <=> Succinate semialdehyde + L-Glutamate (R01648, EC 2.6.1.19). Catalysed by 4-aminobutyrate aminotransferase: PITG_00623; 4-aminobutyrate aminotransferase / (S)-3-amino-2-methylpropionate transaminase: PITG_05225.
3. Succinate semialdehyde => Succinate. Reaction R00713 or R00714. No gene is listed for this step.

Further reactions:
Acetoacetate <=> Acetoacetyl-CoA. Succinyl-CoA + Acetoacetate <=> Succinate + Acetoacetyl-CoA (R00410, EC 2.8.3.5). Catalysed by 3-oxoacid CoA-transferase: PITG_10573, PITG_21128.
Pyruvate => (S)-2-Acetolactate. (S)-2-Acetolactate + CO2 <=> 2 Pyruvate (R00226, EC 2.2.1.6). Catalysed by acetolactate synthase I/II/III large subunit: PITG_02740.
Butanoyl-CoA => Crotonoyl-CoA. Butanoyl-CoA + FAD <=> FADH2 + Crotonoyl-CoA (R01175, EC 1.3.8.1). Catalysed by butyryl-CoA dehydrogenase: PITG_16477.
Crotonoyl-CoA <=> (S)-3-Hydroxybutanoyl-CoA. (S)-3-Hydroxybutanoyl-CoA <=> Crotonoyl-CoA + H2O (R03026, EC 4.2.1.17). Catalysed by enoyl-CoA hydratase: PITG_17406; enoyl-CoA hydratase / long-chain 3-hydroxyacyl-CoA dehydrogenase: PITG_06693.
(S)-3-Hydroxybutanoyl-CoA <=> Acetoacetyl-CoA. (S)-3-Hydroxybutanoyl-CoA + NAD+ <=> Acetoacetyl-CoA + NADH + H+ (R01975, EC 1.1.1.35). Catalysed by 3-hydroxyacyl-CoA dehydrogenase: PITG_08061.

Compounds on the reference map, across all species:
Pyruvate; Acetyl-CoA; L-Glutamate; 2-Oxoglutarate; Succinate; Succinyl-CoA; Fumarate; Methanol; Butanoyl-CoA; Acetoacetate; Acetone; Succinate semialdehyde; Butanoic acid; Acetoacetyl-CoA; 4-Aminobutanoate; (S)-3-Hydroxy-3-methylglutaryl-CoA; (R)-Malate; Diacetyl; (R)-Acetoin; Crotonoyl-CoA; 4-Hydroxybutanoic acid; (R)-3-Hydroxybutanoate; (S)-3-Hydroxybutanoyl-CoA; Maleic acid; Butanal; (S)-Acetoin; Propan-2-ol; Vinylacetyl-CoA; Glutaconyl-1-CoA; Butanoylphosphate; 2-Hydroxyglutarate; (R,R)-Butane-2,3-diol; (S,S)-Butane-2,3-diol; 2-Hydroxyglutaryl-CoA; (R)-3-Hydroxybutanoyl-CoA; (R)-3-((R)-3-Hydroxybutanoyloxy)butanoate; (S)-2-Acetolactate; 1-Butanol; Poly-beta-hydroxybutyrate; 3-Butynoate; 3-Butyn-1-al; 3-Butyn-1-ol; 4-Hydroxybutyryl-CoA; Methyl acetate; meso-2,3-Butanediol; Propane; Butane

Related pathways:
Glycolysis / Gluconeogenesis; Citrate cycle (TCA cycle); Alanine, aspartate and glutamate metabolism; Arginine and proline metabolism; Pyruvate metabolism; Vitamin B6 metabolism
